MapMan bin: RNA biosynthesis > DNA-binding transcriptional regulation > beta-barrel DNA-binding domain > REM family > subgroup-F transcription factor
Species: Solanum tuberosum
Database: MapMan bin assignment (Mercator4 v7, UniTato)
Identifier: 14.5.9.2.5
Parent bin: RNA biosynthesis > DNA-binding transcriptional regulation > beta-barrel DNA-binding domain > REM family

Genes assigned to this bin (13):
Soltu.DM.08G021440 Soltu.DM.11G008570 Soltu.DM.11G009240 Soltu.DM.12G025170 Soltu.DM.01G035000 Soltu.DM.11G009250 Soltu.DM.12G025190 Soltu.DM.08G021360 Soltu.DM.08G021420 Soltu.DM.12G025160 Soltu.DM.01G034990 Soltu.DM.08G021380 Soltu.DM.08G021390
